Protein lipoylation via exogenous pathway in Duncaniella freteri

Class: Protein modification. Proteins placed by automatic annotation (unreviewed entries).

Sub-pathway: protein N(6)-(lipoyl)lysine from lipoate
Step 1 of 2: lipoate--protein ligase (EC 6.3.1.20). Genes: EZ315_10570 (A0A4Z0V365)
  L-lysyl-[lipoyl-carrier protein] + (R)-lipoate + ATP = N(6)-[(R)-lipoyl]-L-lysyl-[lipoyl-carrier protein] + AMP + diphosphate + H(+) [RHEA:49288]
